MapMan bin: Chromatin organisation > nucleosome remodeling > SWI/SNF chromatin remodeling complexes > core modules
Species: Beta vulgaris subsp. vulgaris
Database: MapMan bin assignment (MapMan store resource 534)
Identifier: 12.4.1.1
Parent bin: Chromatin organisation > nucleosome remodeling > SWI/SNF chromatin remodeling complexes
Child terms with annotated genes: Chromatin organisation > nucleosome remodeling > SWI/SNF chromatin remodeling complexes > core modules > ATPase component SYD/BRM/MINU (3); Chromatin organisation > nucleosome remodeling > SWI/SNF chromatin remodeling complexes > core modules > component SWI3 (4); Chromatin organisation > nucleosome remodeling > SWI/SNF chromatin remodeling complexes > core modules > component SWP73 (2); Chromatin organisation > nucleosome remodeling > SWI/SNF chromatin remodeling complexes > core modules > component ARP7 (2); Chromatin organisation > nucleosome remodeling > SWI/SNF chromatin remodeling complexes > core modules > component BSH (1)

Chromatin organisation > nucleosome remodeling > SWI/SNF chromatin remodeling complexes > core modules > ATPase component SYD/BRM/MINU (3):
bv1_004420_zgfa, bv_001540_qopd, bv_004360_sgtg

Chromatin organisation > nucleosome remodeling > SWI/SNF chromatin remodeling complexes > core modules > component SWI3 (4):
- bv1_013930_orzr
- bv5_124700_pjux
- bv1_000020_uojq
- bv9_217630_phgw

Chromatin organisation > nucleosome remodeling > SWI/SNF chromatin remodeling complexes > core modules > component SWP73 (2):
bv5_110370_kfpr bv6_131950_xcgm

Chromatin organisation > nucleosome remodeling > SWI/SNF chromatin remodeling complexes > core modules > component ARP7 (2):
bv1_001320_dpig bv2_041910_qwey

Chromatin organisation > nucleosome remodeling > SWI/SNF chromatin remodeling complexes > core modules > component BSH (1):
bv3_070460_zwsm
